Organism: Trochodendron aralioides
Source: MapMan bin assignment (PLAZA 5.0)

Genes assigned to this bin (7):
TAR365G0171, TAR636G0415, TAR112G0002, TAR365G0627, TAR626G0992, TAR567G0001, TAR365G0966

MapMan bin: Redox homeostasis > glutathione-based redox regulation > glutathione S-transferase activities > class phi glutathione S-transferase
Identifier: 10.3.3.4
Parent bin: Redox homeostasis > glutathione-based redox regulation > glutathione S-transferase activities
